Solute transport > primary active transport > V-type ATPase complex > peripheral V1 subcomplex
Setaria viridis, MapMan bin assignment (PLAZA 5.0)

Identifier: 24.1.1.2
Parent bin: Solute transport > primary active transport > V-type ATPase complex
Child terms with annotated genes: Solute transport > primary active transport > V-type ATPase complex > peripheral V1 subcomplex > subunit A (2); Solute transport > primary active transport > V-type ATPase complex > peripheral V1 subcomplex > subunit B (2); Solute transport > primary active transport > V-type ATPase complex > peripheral V1 subcomplex > subunit C (1); Solute transport > primary active transport > V-type ATPase complex > peripheral V1 subcomplex > subunit D (2); Solute transport > primary active transport > V-type ATPase complex > peripheral V1 subcomplex > subunit E (3); Solute transport > primary active transport > V-type ATPase complex > peripheral V1 subcomplex > subunit F (2); Solute transport > primary active transport > V-type ATPase complex > peripheral V1 subcomplex > subunit G (2); Solute transport > primary active transport > V-type ATPase complex > peripheral V1 subcomplex > subunit H (1)

Solute transport > primary active transport > V-type ATPase complex > peripheral V1 subcomplex > subunit A (2):
LOC117852856, LOC117857404

Solute transport > primary active transport > V-type ATPase complex > peripheral V1 subcomplex > subunit B (2):
- LOC117852933 (V-type proton ATPase subunit B 1)
- LOC117864395 (V-type proton ATPase subunit B 2)

Solute transport > primary active transport > V-type ATPase complex > peripheral V1 subcomplex > subunit C (1):
LOC117864290

Solute transport > primary active transport > V-type ATPase complex > peripheral V1 subcomplex > subunit D (2):
LOC117859700, LOC117863496

Solute transport > primary active transport > V-type ATPase complex > peripheral V1 subcomplex > subunit E (3):
LOC117850779, LOC117857227, LOC117858016

Solute transport > primary active transport > V-type ATPase complex > peripheral V1 subcomplex > subunit F (2):
- LOC117851372 (V-type proton ATPase subunit F)
- LOC117841648 (V-type proton ATPase subunit F)

Solute transport > primary active transport > V-type ATPase complex > peripheral V1 subcomplex > subunit G (2):
LOC117862980, LOC117842161

Solute transport > primary active transport > V-type ATPase complex > peripheral V1 subcomplex > subunit H (1):
LOC117845096
